Isoleucine Biosynthesis (SMP0399328, PW410277)

Organism: Helicobacter canadensis MIT 98-5491
Category: Metabolite Pathway / Metabolic
Propagated by homology from SMP0000838

Summary
Isoleucine biosynthesis begins with L-threonine from the threonine biosynthesis pathway. L-threonine interacts with threonine dehydratase biosynthetic releasing water, a hydrogen ion and (2Z)-2-aminobut-2-enoate. The latter is isomerized into a 2-iminobutanoate which interacts with water and a hydrogen ion spontaneously, resulting in the release of ammonium and 2-ketobutyric acid. 2-ketobutyric acid reacts with pyruvic acid and hydrogen ions through an acetohydroxybutanoate synthase / acetolactate synthase 2 resulting in carbon dioxide and (S)-2-Aceto-2-hydroxybutanoic acid. (S)-2-Aceto-2-hydroxybutanoic acid is reduced by an NADPH driven acetohydroxy acid isomeroreductase releasing NADP and acetohydroxy acid isomeroreductase. The latter compound is dehydrated by a dihydroxy acid dehydratase resulting in 3-methyl-2-oxovaleric acid. This compound reacts in a reversible reaction with L-glutamic acid through a Branched-chain-amino-acid aminotransferase resulting in oxoglutaric acid and L-isoleucine. L-isoleucine can also be transported into the cytoplasm through two different methods: a branched chain amino acid ABC transporter or a branched chain amino acid transporter BrnQy.

Reactions among these elements
1.  (2Z)-2-aminobut-2-enoate => 2-iminobutanoate
2. 2-iminobutanoate + Water + Hydrogen Ion => Ammonium + 2-Ketobutyric acid
3. 3-Methyl-2-oxovaleric acid <=> 2-Keto-3-methyl-valerate

Proteins
Transporter; Pyridoxine 5'-phosphate synthase; Oxidoreductase; Ketol-acid reductoisomerase (NADP(+)); Dihydroxy-acid dehydratase; Branched-chain-amino-acid aminotransferase

Genes in the diagram
ilvH

Compounds and other labels in the diagram
 (2Z)-2-aminobut-2-enoate; (R) 2,3-Dihydroxy-3-methylvalerate; (S)-2-Aceto-2-hydroxybutanoic acid; 2-iminobutanoate; 2-Keto-3-methyl-valerate; 2-Ketobutyric acid; 2-Oxoglutarate; 3-Methyl-2-oxovaleric acid; Adenosine diphosphate; Adenosine triphosphate; Ammonium; Carbon dioxide; Hydrogen Ion; L-Glutamic acid; L-Isoleucine; L-Threonine; NADP; NADPH; Oxoglutaric acid; Phosphate; Protein; pyridoxine 5'-phosphate synthase; Pyruvic acid; Sodium; Water